9785 (GEMsforTrophicLevels): Butanoate metabolism
Organism: Loxodonta africana
9 reactions and 17 genes.

- AKG + FADH2 -> 2-hydroxyglutarate + FAD in the cytosol. HMR_0718 (EC 1.1.99.2), encoded by L2HGDH.
- AKG + H+ + NADH -> 2-hydroxyglutarate + NAD+ in the cytosol. HMR_0719 (EC 1.1.1.95), encoded by PHGDH.
- acetoacetate + ATP + CoA -> acetoacetyl-CoA + AMP + PPi in the cytosol. HMR_1436 (EC 6.2.1.16), encoded by AACS. PMID 4073493.
- acetoacetyl-CoA + CoA <-> 2 acetyl-CoA in the cytosol. HMR_1434 (EC 2.3.1.9), encoded by ACAT2. PMID 10064897, 10806397, 1121274, 11330060, 15733928, 1679347, 16927236, 17236799, 1735445, 1979337, 3194209, 6131897, 6378901, 7911016, 8241273.
- butyryl-CoA + FAD -> crotonyl-CoA + FADH2 in the mitochondria. HMR_3163 (EC 1.3.99.3), encoded by ACADS or ACADM or ACADSB or ACAD8 or ACAD9 or ACAD10. PMID 13295225, 3597357.
- (R)-3-hydroxybutanoyl-CoA <-> crotonyl-CoA + H2O in the mitochondria. HMR_7709 (EC 4.2.1.55), encoded by ECHDC2.
- (R)-3-hydroxybutanoate + NAD+ <-> acetoacetate + H+ + NADH in the mitochondria. HMR_4461 (EC 1.1.1.30), encoded by ENSLAFG00000013097 or BDH1. PMID 1639787, 3355176, 3705199, 475768, 719045, 7686368, 8608144, 8679568.
- acetoacetyl-CoA + acetyl-CoA + H2O -> CoA + H+ + HMG-CoA in the peroxisome. HMR_4604 (EC 2.3.3.10), encoded by HMGCS1. PMID 11087424, 11108725, 1358203, 7893153.
- 2-hydroxybutyrate + NAD+ <-> 2-oxobutyrate + H+ + NADH in the cytosol. HMR_5351 (EC 1.1.1.27), encoded by LDHB or LDHAL6A or UEVLD.

Genes: L2HGDH, PHGDH, ACAT2, AACS, ACADS, ACADM, ACADSB, ACAD8, ACAD9, ACAD10, ENSLAFG00000013097, BDH1, HMGCS1, LDHB, LDHAL6A, UEVLD, ECHDC2